A KEGG organism pathway
Organism: Macrococcus sp. IME1552 (Prokaryotes > Bacteria > Bacilli > Macrococcus)
The steps and any description are KEGG's general ones. This genome's genes are matched to them by orthology.

## Interactions and regulation (reference wiring, genes placed by orthology)
  BHM04_05980 [ptsI] activates BHM04_05985 [ptsH] by phosphorylation.
  BHM04_05985 [ptsH] activates BHM04_03765 [crr], BHM04_01895 [nagE], BHM04_07960 [scrA]/BHM04_08475 [scrA], the complex of BHM04_10920 [treB] + BHM04_03765 [crr] and BHM04_04285 [ptsG] by phosphorylation.
  BHM04_03765 [crr] is linked to D-Glucose 6-phosphate (relation type not given).
  BHM04_04285 [ptsG] is linked to D-Glucose 6-phosphate (relation type not given).
  BHM04_01895 [nagE] is linked to N-Acetyl-D-glucosamine 6-phosphate (relation type not given).
  BHM04_03765 [crr] is linked to Maltose 6'-phosphate/D-Glucose 6-phosphate (relation type not given).
  BHM04_07960 [scrA]/BHM04_08475 [scrA] is linked to Sucrose 6-phosphate (relation type not given).
  BHM04_03765 [crr] is linked to Arbutin 6-phosphate/Salicin 6-phosphate/6-Phospho-beta-D-glucosyl-(1,4)-D-glucose (relation type not given).
  BHM04_03765 [crr] is linked to N-Acetylmuramic acid 6-phosphate (relation type not given).
  The complex of BHM04_10920 [treB] + BHM04_03765 [crr] is linked to alpha,alpha'-Trehalose 6-phosphate (relation type not given).
  BHM04_05985 [ptsH] activates BHM04_07305 [fruA] by phosphorylation.
  D-Glucose is linked to BHM04_03765 [crr] (relation type not given).
  BHM04_07310 [fruK] is linked to beta-D-Fructose 1,6-bisphosphate (relation type not given).
  N-Acetyl-D-glucosamine is linked to BHM04_01895 [nagE] (relation type not given).
  Maltose/D-Glucose is linked to BHM04_03765 [crr] (relation type not given).
  D-Glucose/D-Glucoside is linked to BHM04_04285 [ptsG] (relation type not given).
  Sucrose is linked to BHM04_07960 [scrA]/BHM04_08475 [scrA] (relation type not given).
  Arbutin/Salicin/Cellobiose is linked to BHM04_03765 [crr] (relation type not given).
  alpha,alpha-Trehalose is linked to the complex of BHM04_10920 [treB] + BHM04_03765 [crr] (relation type not given).
  N-Acetylmuramate is linked to BHM04_03765 [crr] (relation type not given).

## Genes
  BHM04_05980: phosphoenolpyruvate--protein phosphotransferase [K08483; EC 2.7.3.9]
  BHM04_05985: phosphocarrier protein HPr [K02784]
  BHM04_04285: PTS glucose transporter subunit IICBA [K20118; EC 2.7.1.199]
  BHM04_03765: PTS glucose transporter subunit IIA [K02777; EC 2.7.1.-]
  BHM04_01895: PTS glucose transporter subunit IIBC [K02804; EC 2.7.1.193]
  BHM04_08700: PTS glucose/maltose transporter subunit IIBCA [K20108; EC 2.7.1.208]
  BHM04_07960: permease [K02810; EC 2.7.1.211]
  BHM04_08475: PTS maltose transporter subunit IIBC [K02810; EC 2.7.1.211]
  BHM04_10920: trehalose permease IIC protein [K02819; EC 2.7.1.201]
  BHM04_07305: PTS fructose transporter subunit IIC [K02770; EC 2.7.1.202]
  BHM04_07310: 1-phosphofructokinase [K00882; EC 2.7.1.56]

Name of this pathway: Phosphotransferase system (PTS) - Macrococcus sp. IME1552
KEGG pathway macr02060
Class: Environmental Information Processing > Membrane transport
